EMBL GEMs Kroppenstedtia eburnea DSM 45196: Nucleotides and nucleic acids
Organism: Kroppenstedtia eburnea DSM 45196
7 reactions and 7 genes.
The model file names no subsystems; reactions are grouped by the subsystem or pathway that their identifiers have in BiGG, VMH, KEGG or MetaCyc, so a group may be only a fragment of its pathway.

- H2O + 3'-AMP → Adenosine + Phosphate in the cytosol. 3  nucleotidase  3  AMP (EC 3.1.3.6), encoded by WP_084190192.1.
- H2O + 3'-UMP → Phosphate + Uridine in the cytosol. 3  nucleotidase  3  UMP (EC 3.1.3.6), encoded by WP_084190192.1.
- H2O + 3'-cmp → Cytidine + Phosphate in the cytosol. 3  nucleotidase  3  cMP (EC 3.1.3.6), encoded by WP_084190192.1.
- H2O + 3'-GMP → Guanosine + Phosphate in the cytosol. 3  nucleotidase  guanosine 3  phosphate (EC 3.1.3.6), encoded by WP_084190192.1.
- ATP + N2-Formyl-N1-(5-phospho-D-ribosyl)glycinamide + L-Glutamine + H2O → ADP + 2-(Formamido)-N1-(5-phospho-D-ribosyl)acetamidine + L-Glutamate + 2 H+ + Phosphate in the cytosol. Phosphoribosylformylglycinamidine synthase (EC 6.3.5.3), encoded by WP_009711137.1 and WP_076525635.1 and WP_076525737.1.
- ATP + 2-(Formamido)-N1-(5-phospho-D-ribosyl)acetamidine → ADP + 5-amino-1-(5-phospho-D-ribosyl)imidazole + H+ + Phosphate in the cytosol. Phosphoribosylaminoimidazole synthetase (EC 6.3.3.1), encoded by WP_076525639.1.
- 2 H2O + O2 + Urate → Allantoin + CO2 + Hydrogen peroxide in the cytosol. Uricase (EC 1.7.3.3), encoded by WP_076523207.1 or WP_076523209.1.